# Biosynthesis of unsaturated fatty acids - Qipengyuania citrea
KEGG pathway qci01040
Organism: Qipengyuania citrea (Prokaryotes > Bacteria > Alphaproteobacteria > Qipengyuania)
The steps and any description are KEGG's general ones. This genome's genes are matched to them by orthology.
Class: Metabolism > Lipid metabolism

Reactions:
Palmitoyl-CoA => Hexadecanoic acid. Palmitoyl-CoA + H2O <=> CoA + Hexadecanoic acid (R01274, EC 3.1.2.2, 3.1.2.20, 3.1.2.-). Catalysed by acyl-CoA thioesterase I: NCF85_09635; acyl-CoA thioesterase II: NCF85_03010, NCF85_10340; acyl-CoA thioesterase: NCF85_06170.
